# ATRN
Organism: Sus scrofa

Ligands in cell-cell communication lists:
ASIP (Agouti-signaling protein): listed by ConnectomeDB2025; inferred from the human pair; PMID 11137996